Organism: Anoxybacillus flavithermus. Proteins placed by automatic annotation (unreviewed entries).

Sub-pathway: cob(II)yrinate a,c-diamide from sirohydrochlorin (anaerobic route)
Step 6 of 10: cobalt-precorrin-5B (C(1))-methyltransferase (EC 2.1.1.195). Genes: cbiD (TAF16_1595, A0A178TCH9)
  Co-precorrin-5B + S-adenosyl-L-methionine = Co-precorrin-6A + S-adenosyl-L-homocysteine [RHEA:26285]
Step 10 of 10: cobyrinate a,c-diamide synthase (glutamine-hydrolyzing) (EC 6.3.5.11). Genes: cbiA (TAF16_1601, A0A178TEF7)
  cob(II)yrinate + 2 L-glutamine + 2 ATP + 2 H2O = cob(II)yrinate a,c diamide + 2 L-glutamate + 2 ADP + 2 phosphate + 2 H(+) [RHEA:26289]

Sub-pathway: adenosylcobalamin from cob(II)yrinate a,c-diamide
Step 2 of 7: corrinoid adenosyltransferase (EC 2.5.1.17). Genes: TAF16_2389 (A0A178T738)
  2 cob(II)alamin + reduced [electron-transfer flavoprotein] + 2 ATP = 2 adenosylcob(III)alamin + 2 triphosphate + oxidized [electron-transfer flavoprotein] + 3 H(+) [RHEA:28671]
  2 cob(II)yrinate a,c diamide + reduced [electron-transfer flavoprotein] + 2 ATP = 2 adenosylcob(III)yrinate a,c-diamide + 2 triphosphate + oxidized [electron-transfer flavoprotein] + 3 H(+) [RHEA:11528]
Step 5 of 7: adenosylcobinamide-phosphate guanylyltransferase (EC 2.7.7.62); adenosylcobinamide kinase (EC 2.7.1.156). Genes: TAF16_2393 (A0A178T5R4), TAF16_2390 (A0A178T6H9)
  adenosylcob(III)inamide phosphate + GTP + H(+) = adenosylcob(III)inamide-GDP + diphosphate [RHEA:22712]
  adenosylcob(III)inamide + GTP = adenosylcob(III)inamide phosphate + GDP + H(+) [RHEA:15765]
  adenosylcob(III)inamide + ATP = adenosylcob(III)inamide phosphate + ADP + H(+) [RHEA:15769]
Step 7 of 7: adenosylcobinamide-GDP ribazoletransferase (EC 2.7.8.26). Genes: cobS (TAF16_2392, A0A178T6H1)
  alpha-ribazole + adenosylcob(III)inamide-GDP = adenosylcob(III)alamin + GMP + H(+) [RHEA:16049]
  alpha-ribazole 5'-phosphate + adenosylcob(III)inamide-GDP = adenosylcob(III)alamin 5'-phosphate + GMP + H(+) [RHEA:23560]

Not placed at a step:
Member: threonine-phosphate decarboxylase (EC 4.1.1.81). Genes: TAF16_2394 (A0A178TCT3)
  O-phospho-L-threonine + H(+) = (R)-1-aminopropan-2-yl phosphate + CO2 [RHEA:11492]
Other members. Genes: cbiN (TAF16_1587, A0A178TC33), TAF16_1597 (A0A178TC43), TAF16_1594 (A0A178TCY0), TAF16_1592 (A0A178TD01), cobQ (TAF16_1602, A0A178TD11), TAF16_1599 (A0A178TD59), TAF16_1598 (A0A178TD75), cbiM (TAF16_1586, A0A178TDB1), TAF16_1593 (A0A178TDY9), cobD (TAF16_2395, A0A178TF66), TAF16_1590 (A0A178TGH6)

Pathway: adenosylcobalamin biosynthesis (cofactor biosynthesis) in Anoxybacillus flavithermus.
